Glyoxylate and dicarboxylate metabolism - Haliotis asinina (tropical abalone)
KEGG pathway hasi00630
Organism: Haliotis asinina (tropical abalone) (Eukaryotes > Animals > other Protostomes > Mollusks)
Derived from the reference map by orthology, which does not show that the pathway is active here.
Only part of this genome's gene assignments is listed here.
Class: Metabolism > Carbohydrate metabolism

## Propanoyl-CoA metabolism, propanoyl-CoA => succinyl-CoA (module M00741, complete in this genome)
(1) Propanoyl-CoA => (S)-Methylmalonyl-CoA. ATP + Propanoyl-CoA + HCO3- <=> ADP + Orthophosphate + (S)-Methylmalonyl-CoA (R01859, EC 6.4.1.3). Catalysed by propionyl-CoA carboxylase alpha subunit: 137281278; propionyl-CoA carboxylase beta subunit: 137281598.
(2) (S)-Methylmalonyl-CoA => (R)-Methylmalonyl-CoA. (R)-Methylmalonyl-CoA <=> (S)-Methylmalonyl-CoA (R02765, EC 5.1.99.1). Catalysed by methylmalonyl-CoA/ethylmalonyl-CoA epimerase: 137279179.
(3) (R)-Methylmalonyl-CoA <=> Succinyl-CoA (R00833, EC 5.4.99.2). Catalysed by methylmalonyl-CoA mutase: 137281844.

## Photorespiration (module M00532, partly present)
(1) D-Ribulose 1,5-bisphosphate => 2-Phosphoglycolate + 3-Phospho-D-glycerate. Reaction R03140.
(2) 2-Phosphoglycolate => Glycolate. 2-Phosphoglycolate + H2O <=> Glycolate + Orthophosphate (R01334, EC 3.1.3.18). Catalysed by phosphoglycolate phosphatase: 137260675, 137262302, 137286338.
(3) Glycolate + Oxygen <=> Glyoxylate + Hydrogen peroxide (R00475, EC 1.1.3.15). Catalysed by (S)-2-hydroxy-acid oxidase: 137293747.
(4) Hydrogen peroxide => Oxygen. Reaction R00009.
(5) From the product of step 3: Glyoxylate + L-Glutamate => 2-Oxoglutarate + Glycine. Glycine + 2-Oxoglutarate <=> Glyoxylate + L-Glutamate (R00372, EC 2.6.1.44). Catalysed by alanine-glyoxylate transaminase / (R)-3-amino-2-methylpropionate-pyruvate transaminase: 137258043; alanine-glyoxylate transaminase / serine-glyoxylate transaminase / serine-pyruvate transaminase: 137268917.
Alternative to step 5: Glyoxylate => Glycine. L-Alanine + Glyoxylate <=> Pyruvate + Glycine (R00369, EC 2.6.1.44). Catalysed by alanine-glyoxylate transaminase / (R)-3-amino-2-methylpropionate-pyruvate transaminase: 137258043; alanine-glyoxylate transaminase / serine-glyoxylate transaminase / serine-pyruvate transaminase: 137268917.
(6) Glycine => L-Serine. Reaction R00945.
(7) L-Serine + Glyoxylate <=> Hydroxypyruvate + Glycine (R00588, EC 2.6.1.45). Catalysed by alanine-glyoxylate transaminase / serine-glyoxylate transaminase / serine-pyruvate transaminase: 137268917.
(8) Hydroxypyruvate => D-Glycerate. Reaction R01388 or R01392.
(9) D-Glycerate => 3-Phospho-D-glycerate. Reaction R01514.
(10) From the product of step 7: Glycine => Ammonia. Glycine + Tetrahydrofolate + NAD+ <=> 5,10-Methylenetetrahydrofolate + Ammonia + CO2 + NADH + H+ (R01221, EC 1.4.1.27). Catalysed by glycine cleavage system P protein (glycine dehydrogenase): 137290624; dihydrolipoyl dehydrogenase: 137295533; glycine cleavage system T protein (aminomethyltransferase): 137296709; glycine cleavage system H protein: 137258327.

## Glyoxylate cycle (module M00012, partly present)
(1) Acetyl-CoA + Oxaloacetate <=> Citrate. Citrate + CoA <=> Acetyl-CoA + H2O + Oxaloacetate (R00351, EC 2.3.3.1). Catalysed by citrate synthase: 137256572.
(2) Citrate <=> cis-Aconitate. Citrate <=> cis-Aconitate + H2O (R01325, EC 4.2.1.3). Catalysed by aconitate hydratase: 137285109.
(3) cis-Aconitate <=> Isocitrate. Isocitrate <=> cis-Aconitate + H2O (R01900, EC 4.2.1.3). Catalysed by aconitate hydratase: 137285109.
(4) Isocitrate => Glyoxylate. Reaction R00479.
(5) Acetyl-CoA + Glyoxylate => (S)-Malate. Reaction R00472 or R00473 then R10612.
(6) (S)-Malate <=> Oxaloacetate. (S)-Malate + NAD+ <=> Oxaloacetate + NADH + H+ (R00342, EC 1.1.1.37). Catalysed by malate dehydrogenase: 137293705; malate dehydrogenase: 137274009.

## Further reactions
Acetyl-CoA => Acetoacetyl-CoA. 2 Acetyl-CoA <=> CoA + Acetoacetyl-CoA (R00238, EC 2.3.1.9). Catalysed by acetyl-CoA C-acetyltransferase: 137286152, 137286965.
(2S)-Ethylmalonyl-CoA <=> (2R)-Ethylmalonyl-CoA (R09979, EC 5.1.99.1). Catalysed by methylmalonyl-CoA/ethylmalonyl-CoA epimerase: 137279179.
Hydroxypyruvate <=> 2-Hydroxy-3-oxopropanoate (R01394, EC 5.3.1.22). Catalysed by hydroxypyruvate isomerase: 137291760.
D-Glycerate => 2-Phospho-D-glycerate. D-Glycerate + ATP <=> 2-Phospho-D-glycerate + ADP (R08572, EC 2.7.1.165). Catalysed by glycerate 2-kinase: 137295673.
4-Hydroxy-2-oxoglutarate <=> Pyruvate + Glyoxylate (R00470, EC 4.1.3.16). Catalysed by 4-hydroxy-2-oxoglutarate aldolase: 137283817.
N-Formylderivatives => Formate. L-Formylkynurenine + H2O <=> Formate + L-Kynurenine (R01959, EC 3.5.1.9). Catalysed by arylformamidase: 137273752.

## Modules complete in this genome
Propanoyl-CoA metabolism, propanoyl-CoA => succinyl-CoA (M00741)
Glycine cleavage system (M00621)
